A KEGG organism pathway
Organism: Streptomyces incarnatus (Prokaryotes > Bacteria > Actinomycetota > Streptomyces)
Derived from the reference map by orthology, which does not show that the pathway is active here.

## Reactions
  2-Bromomaleylacetate => 2-Maleylacetate. 2-Bromomaleylacetate + NADH + H+ <=> 2-Maleylacetate + NAD+ + Bromide (R07781, EC 1.3.1.32). Catalysed by maleylacetate reductase: ABB07_00145, ABB07_00155.
  5-Fluoromuconolactone => 2-Maleylacetate. 5-Fluoromuconolactone + H2O <=> 2-Maleylacetate + Hydrofluoric acid (R08120, EC 3.1.1.45). Catalysed by carboxymethylenebutenolidase: ABB07_37125.
  4-Fluoromuconolactone => 2-Maleylacetate. 4-Fluoromuconolactone + H2O <=> 2-Maleylacetate + Hydrofluoric acid (R08121, EC 3.1.1.45). Catalysed by carboxymethylenebutenolidase: ABB07_37125.

Name of this pathway: Fluorobenzoate degradation - Streptomyces incarnatus
KEGG pathway sinn00364
Class: Metabolism > Xenobiotics biodegradation and metabolism
